1217696.3 (emmamglass/ProbioticsAndWomensHealth): Drug metabolism - other enzymes
Organism: Acinetobacter colistiniresistens
9 reactions and 10 genes.
The model file names no subsystems; reactions are grouped by the subsystem or pathway that their identifiers have in BiGG, VMH, KEGG or MetaCyc, so a group may be only a fragment of its pathway.
The model names genes by KEGG entries, such as ads:FPL17_14335. These are probably homologs, not this organism's own genes.

reaction | equation | compartment | EC | gene rule | PMID
rxn11766_c: 6-Methylthiopurine 5'-Monophosphate Ribonucleotide:Diphosphate Phospho-D-Ribosyltransferase | PRPP + 6-Methylmercaptopurine <=> 6-Methylthioinosine-5'-monophosphate + PPi + H+ | cytosol | 2.4.2.8 | ads:FPL17_14335 | -
rxn11765_c: 6-Thioinosine 5'-Monophosphate:Diphosphate Phospho-D-Ribosyltransferase | Mercaptopurine + PRPP <=> 6-Thioinosine 5'-monophosphate + PPi + H+ | cytosol | 2.4.2.8 | ads:FPL17_14335 | -
rxn11768_c: 6-thioinosine 5'-monophosphate:NAD+ oxidoreductase | H2O + NAD + 6-Thioinosine 5'-monophosphate <=> 6-Thioxanthine 5'-monophosphate + NADH + H+ | cytosol | 1.1.1.205 | mmil:sm9_1399 or ads:FPL17_15185 or cau:Caur_0616 | -
rxn11772_c: 6-Thioxanthine 5'-Monophosphate:L-Glutamine Amido-Ligase (Amp-Forming) | 6-Thioxanthine 5'-monophosphate + H2O + ATP + L-Glutamine <=> 6-Thioguanosine monophosphate + PPi + AMP + L-Glutamate + 3 H+ | cytosol | 6.3.5.2 | ads:FPL17_07630 or dko:I596_3469 or ads:FPL17_13605 | -
rxn11773_c: 6-Thioguanosine Monophosphate:Diphosphate Phospho-D-Ribosyltransferase | Thioguanine + PRPP <=> 6-Thioguanosine monophosphate + PPi + H+ | cytosol | 2.4.2.8 | ads:FPL17_14335 | -
rxn11778_c: acetyl-CoA:acetylhydrazine N-acetyltransferase | Acetylhydrazine + Acetyl-CoA => Diacetylhydrazine + CoA | cytosol | 2.3.1.5 | agu:AS4_31350 | -
rxn11776_c: acetyl-CoA: isoniazid N-acetyltransferase | Isoniazid + Acetyl-CoA => N-Acetylisoniazid + CoA | cytosol | 2.3.1.5 | agu:AS4_31350 | -
rxn11760_c: ATP:5-fluorouridine 5'-phosphotransferase | 5-Fluorouridine + ATP <=> 5-Fluorouridine monophosphate + ADP + H+ | cytosol | 2.7.1.48 | dfs:HGD76_05400 | -
rxn11749_c: 5'-deoxy-5-fluorocytidine aminohydrolase | 5'-Deoxy-5-fluorocytidine + H2O + H+ <=> Doxifluridine + NH3 | cytosol | 3.5.4.5 | ads:FPL17_14480 | -

Genes: ads:FPL17_14335, agu:AS4_31350, ads:FPL17_07630, dko:I596_3469, ads:FPL17_13605, mmil:sm9_1399, ads:FPL17_15185, cau:Caur_0616, dfs:HGD76_05400, ads:FPL17_14480